# Cblif
Organism: Mus musculus (translated from human by orthology)
Identifier: P52787
Protein name: Cobalamin binding intrinsic factor

Regulation collected from pathway and interaction resources:
Binding partners, no direction known: Cblif [DIP, HINT; PMID 17954916, 20237569]; Cubn [DIP, HINT, HPRD; PMID 20237569, 9572993]